# Photosynthesis > photophosphorylation > cytochrome b6/f complex > assembly > CCB cytochrome b6 maturation system (system IV)

Organism: Cucumis sativus L.
Source: MapMan bin assignment (PLAZA 5.0)

Photosynthesis > photophosphorylation > cytochrome b6/f complex > assembly > CCB cytochrome b6 maturation system (system IV) > assembly factor (CCB1) (1):
- CsaV3_5G024930

Photosynthesis > photophosphorylation > cytochrome b6/f complex > assembly > CCB cytochrome b6 maturation system (system IV) > assembly factor (CCB2) (1):
- CsaV3_3G016830

Photosynthesis > photophosphorylation > cytochrome b6/f complex > assembly > CCB cytochrome b6 maturation system (system IV) > assembly factor (CCB3) (1):
CsaV3_7G029440

Photosynthesis > photophosphorylation > cytochrome b6/f complex > assembly > CCB cytochrome b6 maturation system (system IV) > assembly factor (CCB4) (1):
- CsaV3_5G032010

Identifier: 1.1.2.9.1
Parent bin: Photosynthesis > photophosphorylation > cytochrome b6/f complex > assembly
Child terms with annotated genes: Photosynthesis > photophosphorylation > cytochrome b6/f complex > assembly > CCB cytochrome b6 maturation system (system IV) > assembly factor (CCB1) (1); Photosynthesis > photophosphorylation > cytochrome b6/f complex > assembly > CCB cytochrome b6 maturation system (system IV) > assembly factor (CCB2) (1); Photosynthesis > photophosphorylation > cytochrome b6/f complex > assembly > CCB cytochrome b6 maturation system (system IV) > assembly factor (CCB3) (1); Photosynthesis > photophosphorylation > cytochrome b6/f complex > assembly > CCB cytochrome b6 maturation system (system IV) > assembly factor (CCB4) (1)
